Selenocompound metabolism - Malaciobacter molluscorum
KEGG pathway amol00450
Organism: Malaciobacter molluscorum (Prokaryotes > Bacteria > Campylobacterota > Malaciobacter)
The steps and any description are KEGG's general ones. This genome's genes are matched to them by orthology.
Class: Metabolism > Metabolism of other amino acids

## Reactions
L-Selenocysteine => L-Alanine + Hydrogen selenide. L-Selenocysteine + Reduced acceptor <=> Hydrogen selenide + L-Alanine + Acceptor (R03599, EC 4.4.1.16). Catalysed by cysteine desulfurase / selenocysteine lyase: sufS (AMOL_0715).
Hydrogen selenide => Selenophosphoric acid. ATP + Hydrogen selenide + H2O <=> AMP + Selenophosphoric acid + Orthophosphate (R03595, EC 2.7.9.3). Catalysed by selenide, water dikinase: selD (AMOL_0962).
L-Seryl-tRNA(Sec) + Selenophosphoric acid => L-Selenocysteinyl-tRNA(Sec). L-Seryl-tRNA(Sec) + Selenophosphoric acid <=> L-Selenocysteinyl-tRNA(Sec) + Orthophosphate (R08219, EC 2.9.1.1). Catalysed by L-seryl-tRNA(Ser) seleniumtransferase: selA (AMOL_0960).
Selenate => Adenylyl selenate. ATP + Selenate <=> Diphosphate + Adenylyl selenate (R04929, EC 2.7.7.4). Catalysed by sulfate adenylyltransferase subunit 1: cysN (AMOL_2750); sulfate adenylyltransferase subunit 2: cysD (AMOL_2749).
L-Selenocysteine => L-Selenocystathionine. O-Phosphorylhomoserine + L-Selenocysteine <=> L-Selenocystathionine + Orthophosphate (R04944, EC 2.5.1.48). Catalysed by cystathionine gamma-synthase: AMOL_0702.
L-Selenocystathionine => Selenohomocysteine. L-Selenocystathionine + H2O <=> Selenohomocysteine + Ammonia + Pyruvate (R04941, EC 4.4.1.13). Catalysed by cysteine-S-conjugate beta-lyase: metC (AMOL_0703); cysteine-S-conjugate beta-lyase: AMOL_2349.
Selenohomocysteine => L-Selenomethionine. Selenohomocysteine + 5-Methyltetrahydropteroyltri-L-glutamate <=> L-Selenomethionine + Tetrahydropteroyltri-L-glutamate (R09365, EC 2.1.1.13, 2.1.1.14). Catalysed by 5-methyltetrahydrofolate--homocysteine methyltransferase: metH (AMOL_0154); 5-methyltetrahydropteroyltriglutamate--homocysteine methyltransferase: metE (AMOL_1780).
L-Selenomethionine => Selenomethionyl-tRNA(Met). ATP + L-Selenomethionine + tRNA(Met) <=> AMP + Diphosphate + Selenomethionyl-tRNA(Met) (R04773, EC 6.1.1.10). Catalysed by methionyl-tRNA synthetase: metS (AMOL_1437).
L-Selenocysteine => L-Selenocystathionine. O-Succinyl-L-homoserine + L-Selenocysteine <=> L-Selenocystathionine + Succinate (R04946, EC 2.5.1.48). Catalysed by cystathionine gamma-synthase: AMOL_0702.
Selenite => Hydrogen selenide. Hydrogen selenide + 3 NADP+ + 3 H2O <=> Selenite + 3 NADPH + 5 H+ (R03596, EC 1.8.1.9). Catalysed by thioredoxin reductase (NADPH): AMOL_0124, trxB (AMOL_0286).
Methylselenic acid => Methaneselenol. 2 NADPH + 2 H+ + Methylselenic acid <=> 2 NADP+ + 2 H2O + Methaneselenol (R09372, EC 1.8.1.9). Catalysed by thioredoxin reductase (NADPH): AMOL_0124, trxB.
